One subsystem of 293424.3 (emmamglass/bacterialvaginosis_interactions), a genome-scale metabolic model of uncultured Gardnerella sp.: 11 reactions and 7 genes.
The model file names no subsystems; reactions are grouped by the subsystem or pathway that their identifiers have in BiGG, VMH, KEGG or MetaCyc, so a group may be only a fragment of its pathway.
Gene identifiers with a prefix, such as roa:Pd630_LPD03332, appear to be sequence matches in KEGG and can belong to other species.

- Chorismate + L-Glutamine <-> ADC + L-Glutamate in the cytosol. Aminodeoxychorismate Synthase (EC 2.6.1.85), encoded by roa:Pd630_LPD03332.
- L-Glutamate + ATP + Dihydropteroate -> Dihydrofolate + ADP + Phosphate + H+ in the cytosol. 7,8-dihydrofolate synthetase (EC 6.3.2.12, 6.3.2.17), encoded by gva:HMPREF0424_0464.
- H2O + GTP -> 8-amino-2,12,12-trihydroxy-4,4a,5a,6,9,10,11,11a,12,12a-decahydro-[1,3,2]dioxaphosphinino[4',5':5,6]pyrano[3,2-g]pteridine 2-oxide + PPi + H+ in the cytosol. Molybdenum Cofactor Biosynthesis Protein 1 (EC 4.1.99.18), encoded by mtuh:I917_06110.
- Dihydroneopterin <-> Glycolaldehyde + 6-hydroxymethyl dihydropterin in the cytosol. Dihydroneopterin Aldolase (EC 4.1.2.25), encoded by gvg:HMPREF0421_20443.
- 6-hydroxymethyl dihydropterin + ABEE <-> H2O + Dihydropteroate in the cytosol. 2-Amino-4-hydroxy-6-hydroxymethyl-7,8-dihydropteridine:4- (EC 2.5.1.15), encoded by gva:HMPREF0424_0665.
- ATP + 6-hydroxymethyl dihydropterin <-> AMP + 2 H+ + 2-Amino-4-hydroxy-6-hydroxymethyl-7-8-dihydropteridinediphosphate in the cytosol. 2-amino-4-hydroxy-6-hydroxymethyldihydropteridine diphosphokinase (EC 2.7.6.3), encoded by gva:HMPREF0424_0664 or gvg:HMPREF0421_20443.
- ABEE + 2-Amino-4-hydroxy-6-hydroxymethyl-7-8-dihydropteridinediphosphate -> Dihydropteroate + PPi in the cytosol. (2-amino-4-hydroxy-7,8-dihydropteridin-6-yl)methyl-diphosphate:4-aminobenzoate 2-amino-4-hydroxydihydropteridine-6-methenyltransferase (EC 2.5.1.15), encoded by gva:HMPREF0424_0665.
- H2O + GTP -> Formamidopyrimidine nucleoside triphosphate + H+ in the cytosol. Gtp 8,9-Hydrolase (EC 3.5.4.16), encoded by fmo:C4N19_01830.
- H2O + Formamidopyrimidine nucleoside triphosphate <-> 2,5-Diaminopyrimidine nucleoside triphosphate + Formate + H+ in the cytosol. Formamidopyrimidine Nucleoside Triphosphate Amidohydrolase (EC 3.5.4.16), encoded by fmo:C4N19_01830.
- 2,5-Diaminopyrimidine nucleoside triphosphate <-> 2,5-Diamino-6-(5'-triphosphoryl-3',4'-trihydroxy-2'-oxopentyl)- amino-4-oxopyrimidine in the cytosol. 2,5-Diaminopyrimidine Nucleoside Triphosphate Mutase (EC 3.5.4.16), encoded by fmo:C4N19_01830.
- 2,5-Diamino-6-(5'-triphosphoryl-3',4'-trihydroxy-2'-oxopentyl)- amino-4-oxopyrimidine -> 7,8-Dihydroneopterin 3'-triphosphate + H2O in the cytosol. 2-Amino-4-Hydroxy-6-(Erythro-1,2,3-Trihydroxypropyl) Dihydropteridine Triphosphate Hydrolase (EC 3.5.4.16), encoded by fmo:C4N19_01830.

Genes: gva:HMPREF0424_0665, gva:HMPREF0424_0464, roa:Pd630_LPD03332, mtuh:I917_06110, gva:HMPREF0424_0664, gvg:HMPREF0421_20443, fmo:C4N19_01830

Subsystem: Folate biosynthesis